L-lysine biosynthesis via DAP pathway in Bisbaumannia pacifica

Class: Amino-acid biosynthesis. Proteins placed by automatic annotation (unreviewed entries).

Sub-pathway: (S)-tetrahydrodipicolinate from L-aspartate
Step 1 of 4: aspartate kinase (EC 2.7.2.4). Genes: lysC (HPA02_32700, A0A510XE45)
  L-aspartate + ATP = 4-phospho-L-aspartate + ADP [RHEA:23776]
Step 2 of 4: aspartate-semialdehyde dehydrogenase (EC 1.2.1.11). Genes: asd-1 (HPA02_27570, A0A510XAL1)
  L-aspartate 4-semialdehyde + phosphate + NADP(+) = 4-phospho-L-aspartate + NADPH + H(+) [RHEA:24284]
Step 3 of 4: 4-hydroxy-tetrahydrodipicolinate synthase (EC 4.3.3.7). Genes: dapA (HPA02_28960, A0A510XB91)
  L-aspartate 4-semialdehyde + pyruvate = (2S,4S)-4-hydroxy-2,3,4,5-tetrahydrodipicolinate + H2O + H(+) [RHEA:34171]
Step 4 of 4: 4-hydroxy-tetrahydrodipicolinate reductase (EC 1.17.1.8). Genes: dapB (HPA02_07800, A0A510X6W2)
  (S)-2,3,4,5-tetrahydrodipicolinate + NADP(+) + H2O = (2S,4S)-4-hydroxy-2,3,4,5-tetrahydrodipicolinate + NADPH + H(+) [RHEA:35331]
  (S)-2,3,4,5-tetrahydrodipicolinate + NAD(+) + H2O = (2S,4S)-4-hydroxy-2,3,4,5-tetrahydrodipicolinate + NADH + H(+) [RHEA:35323]

Sub-pathway: LL-2,6-diaminopimelate from (S)-tetrahydrodipicolinate (succinylase route)
Step 1 of 3: 2,3,4,5-tetrahydropyridine-2,6-dicarboxylate N-succinyltransferase (EC 2.3.1.117). Genes: dapD (HPA02_28650, A0A510XAX7)
  (S)-2,3,4,5-tetrahydrodipicolinate + succinyl-CoA + H2O = (S)-2-succinylamino-6-oxoheptanedioate + CoA [RHEA:17325]

Sub-pathway: DL-2,6-diaminopimelate from LL-2,6-diaminopimelate
Step 1 of 1: diaminopimelate epimerase (EC 5.1.1.7). Genes: dapF (HPA02_07400, A0A510X6S9)
  (2S,6S)-2,6-diaminopimelate = meso-2,6-diaminopimelate [RHEA:15393]

Sub-pathway: L-lysine from DL-2,6-diaminopimelate
Step 1 of 1: diaminopimelate decarboxylase (EC 4.1.1.20). Genes: lysA (HPA02_07410, A0A510X4U7)
  meso-2,6-diaminopimelate + H(+) = L-lysine + CO2 [RHEA:15101]
